L-arabinose degradation via L-ribulose in Solirubrobacter pauli

Class: Carbohydrate degradation. Proteins placed by automatic annotation (unreviewed entries).

Sub-pathway: D-xylulose 5-phosphate from L-arabinose (bacterial route)
Step 2 of 3: ribulokinase (EC 2.7.1.16). Genes: C8N24_6603 (A0A660KWZ3)
  L-ribulose + ATP = L-ribulose 5-phosphate + ADP + H(+) [RHEA:22072]
